One subsystem of EMBL GEMs Desulfotomaculum hydrothermale Lam5 DSM 18033, a genome-scale metabolic model of Desulfotomaculum hydrothermale Lam5 DSM 18033: 3 reactions and 4 genes.
The model file names no subsystems; reactions are grouped by the subsystem or pathway that their identifiers have in BiGG, VMH, KEGG or MetaCyc, so a group may be only a fragment of its pathway.

- ATP + N2-Formyl-N1-(5-phospho-D-ribosyl)glycinamide + L-Glutamine + H2O -> ADP + 2-(Formamido)-N1-(5-phospho-D-ribosyl)acetamidine + L-Glutamate + 2 H+ + Phosphate in the cytosol. Phosphoribosylformylglycinamidine synthase (EC 6.3.5.3), encoded by WP_008413132.1 and WP_008413133.1 and WP_008413135.1.
- ATP + 2-(Formamido)-N1-(5-phospho-D-ribosyl)acetamidine -> ADP + 5-amino-1-(5-phospho-D-ribosyl)imidazole + H+ + Phosphate in the cytosol. Phosphoribosylaminoimidazole synthetase (EC 6.3.3.1), encoded by WP_008413139.1.
- 2 H2O + O2 + Urate -> Allantoin + CO2 + Hydrogen peroxide in the cytosol. Uricase (EC 1.7.3.3), no gene assigned.

Genes: WP_008413139.1, WP_008413132.1, WP_008413133.1, WP_008413135.1

Subsystem: Nucleotides and nucleic acids